MapMan bin: Lipid metabolism > sphingolipid biosynthesis > ceramide kinase
Species: Digitaria exilis
Database: MapMan bin assignment (PLAZA 5.0)
Identifier: 5.4.13
Parent bin: Lipid metabolism > sphingolipid biosynthesis

Genes assigned to this bin (3):
- Dexi1B01G0021120
- DexiUA01G0027580
- Dexi1B01G0021110
